Selenocysteinyl-tRNA(Sec) biosynthesis in Fusarium flagelliforme

Class: Aminoacyl-tRNA biosynthesis. Proteins placed by automatic annotation (unreviewed entries).

Other members. Genes: FIE12Z_3155 (A0A395MXE8), FIE12Z_2011 (A0A395N117)
